Organism: Petrimonas mucosa. Proteins placed by automatic annotation (unreviewed entries).

Sub-pathway: L-glutamate 5-semialdehyde from L-glutamate
Step 1 of 2: glutamate 5-kinase (EC 2.7.2.11). Genes: proB (ING2E5A_1102, A0A1G4G5Y0)
  L-glutamate + ATP = L-glutamyl 5-phosphate + ADP [RHEA:14877]
Step 2 of 2: glutamate-5-semialdehyde dehydrogenase (EC 1.2.1.41). Genes: proA (ING2E5A_1103, A0A1G4G5X4)
  L-glutamate 5-semialdehyde + phosphate + NADP(+) = L-glutamyl 5-phosphate + NADPH + H(+) [RHEA:19541]

Sub-pathway: L-proline from L-glutamate 5-semialdehyde
Step 1 of 1: pyrroline-5-carboxylate reductase (EC 1.5.1.2). Genes: proC (ING2E5A_1101, A0A1G4G5W2)
  L-proline + NAD(+) = (S)-1-pyrroline-5-carboxylate + NADH + 2 H(+) [RHEA:14105]
  L-proline + NADP(+) = (S)-1-pyrroline-5-carboxylate + NADPH + 2 H(+) [RHEA:14109]

Not placed at a step:
Other members. Genes: OAT (ING2E5A_2978, A0A1G4GB43)

Pathway: L-proline biosynthesis (amino-acid biosynthesis) in Petrimonas mucosa.
